Urate degradation in Ophiocordyceps australis

Class: Purine metabolism. Proteins placed by automatic annotation (unreviewed entries).

Sub-pathway: (S)-allantoin from urate
Step 1 of 3: factor independent urate hydroxylase (EC 1.7.3.3). Genes: CDD81_3360 (A0A2C5XV88), CDD82_4501 (A0A2C5ZSS6)
  urate + O2 + H2O = 5-hydroxyisourate + H2O2 [RHEA:21368]
